MapMan bin: Cellular respiration > oxidative phosphorylation > NADH dehydrogenase complex > non-core modules > beta subcomplex > component NDUFB9
Species: Quercus lobata
Database: MapMan bin assignment (PLAZA 5.0)
Identifier: 2.4.1.4.2.7
Parent bin: Cellular respiration > oxidative phosphorylation > NADH dehydrogenase complex > non-core modules > beta subcomplex

Genes assigned to this bin (1):
- QL11p046417
